Organism: Vaccinium macrocarpon
Source: MapMan bin assignment (PLAZA 5.0)

ALA-ALIS flippase complex (24):
vmacro17233, vmacro08944, vmacro09766, vmacro16461, vmacro03487, vmacro09765, vmacro22233, vmacro05835, vmacro22936, vmacro17035, vmacro20464, vmacro08943, vmacro11680, vmacro15709, vmacro10502, vmacro09254, vmacro13822, vmacro03354, vmacro23042, vmacro05082, vmacro01357, vmacro05026, vmacro16305, vmacro17708

Scramblase (1):
vmacro06500

MapMan bin: Lipid metabolism > lipid trafficking > endoplasmic reticulum-plastid lipid transfer > phospholipid transverse translocation
Identifier: 5.8.2.1
Parent bin: Lipid metabolism > lipid trafficking > endoplasmic reticulum-plastid lipid transfer
Child terms with annotated genes: Lipid metabolism > lipid trafficking > endoplasmic reticulum-plastid lipid transfer > phospholipid transverse translocation > ALA-ALIS flippase complex (24); Lipid metabolism > lipid trafficking > endoplasmic reticulum-plastid lipid transfer > phospholipid transverse translocation > phospholipid scramblase (1)
